One subsystem of Gut microbiome atlas model msp_0783, a genome-scale metabolic model of unclassified Clostridiales 4 (metagenomic species pangenome msp_0783): 10 reactions.
The model file names no subsystems; reactions are grouped by the subsystem or pathway that their identifiers have in BiGG, VMH, KEGG or MetaCyc, so a group may be only a fragment of its pathway.

1. L-Glutamate:NADP+ oxidoreductase (deaminating), EC 1.4.1.3, 1.4.1.4
   NADPH + NH3 + 2-Oxoglutarate + H+ → H2O + NADP + L-Glutamate  (cytosol)

2. L-Glutamate:ammonia ligase (ADP-forming), EC 6.3.1.2
   ATP + NH3 + L-Glutamate → ADP + Phosphate + L-Glutamine + H+  (cytosol)

3. L-Glutamate:NADP+ oxidoreductase (transaminating), EC 1.4.1.13
   NADPH + 2-Oxoglutarate + L-Glutamine + H+ → NADP + 2 L-Glutamate  (cytosol)

4. L-Glutamate 1-carboxy-lyase, EC 4.1.1.15, 4.1.1.19
   L-Glutamate + H+ → CO2 + GABA  (cytosol)

5. 4-Aminobutanoate:2-oxoglutarate aminotransferase, EC 2.6.1.19
   2-Oxoglutarate + GABA ⇌ L-Glutamate + 4-Oxobutanoate  (cytosol)

6. L-Glutamine amidohydrolase, EC 3.5.1.2, 3.5.1.38, 6.3.5.5
   H2O + L-Glutamine → NH3 + L-Glutamate  (cytosol)

7. L-aspartate:L-glutamine amido-ligase (AMP-forming), EC 6.3.5.4
   H2O + ATP + L-Aspartate + L-Glutamine → PPi + AMP + L-Glutamate + L-Asparagine  (cytosol)

8. L-Glutamine:D-fructose-6-phosphate aminotransferase (hexose, EC 2.6.1.16
   L-Glutamine + D-fructose-6-phosphate → L-Glutamate + D-Glucosamine phosphate  (cytosol)

9. L-Aspartic acid:oxygen oxidoreductase (deaminating), EC 1.4.3.2, 1.4.3.16
   H2O + O2 + L-Aspartate → NH3 + H2O2 + Oxaloacetate  (cytosol)

10. L-Aspartate:ammonia ligase (AMP-forming), EC 6.3.1.1
   ATP + NH3 + L-Aspartate → PPi + AMP + L-Asparagine  (cytosol)

Subsystem: Alanine, aspartate and glutamate metabolism